Cell cycle organisation > organellar DNA replication > single-stranded DNA (ssDNA) maintenance
Daucus carota, MapMan bin assignment (PLAZA 5.0)

Identifier: 13.5.5
Parent bin: Cell cycle organisation > organellar DNA replication
Child terms with annotated genes: Cell cycle organisation > organellar DNA replication > single-stranded DNA (ssDNA) maintenance > ssDNA-binding protein (SSB) (4); Cell cycle organisation > organellar DNA replication > single-stranded DNA (ssDNA) maintenance > ssDNA-binding protein (OSB) (3)

Cell cycle organisation > organellar DNA replication > single-stranded DNA (ssDNA) maintenance > ssDNA-binding protein (SSB) (4):
- DCAR_003378
- DCAR_011552
- DCAR_022131
- DCAR_029838

Cell cycle organisation > organellar DNA replication > single-stranded DNA (ssDNA) maintenance > ssDNA-binding protein (OSB) (3):
- DCAR_002687
- DCAR_020138
- DCAR_020938
